L-phenylalanine degradation in Nocardioides jejuensis

Class: Amino-acid degradation. Proteins placed by automatic annotation (unreviewed entries).

Other members. Genes: fahA (EPD65_09105, A0A4R1C1Q0)
